# Penicillin and cephalosporin biosynthesis - Burkholderia pyrrocinia
KEGG pathway bpyr00311
Organism: Burkholderia pyrrocinia (Prokaryotes > Bacteria > Betaproteobacteria > Burkholderia)
Projected from a reference pathway through KEGG orthologs, so not all of it need apply to this organism.
Class: Metabolism > Biosynthesis of other secondary metabolites

[Reactions]
  Penicillin => Penicilloic acid. Penicillin + H2O <=> Penicilloic acid (R06363, EC 3.5.2.6). Catalysed by beta-lactamase class C: ABD05_26945; beta-lactamase class A: ABD05_24630, ABD05_26945.

[Other genes on the map]
  ABD05_19555: peptidase C45 [K19200]
